Organism: Gossypium hirsutum
Source: MapMan bin assignment (PLAZA 5.0)

Component (2):
Gohir.D06G040600, Gohir.A06G039700

Component (4):
Gohir.D06G036200, Gohir.A05G267200, Gohir.D05G268800, Gohir.A06G035600

MapMan bin: RNA processing > RNA modification > tRNA methylation > TRM9-TRM112 tRNA uridine-methyltransferase complex
Identifier: 16.5.7.4
Parent bin: RNA processing > RNA modification > tRNA methylation
Child terms with annotated genes: RNA processing > RNA modification > tRNA methylation > TRM9-TRM112 tRNA uridine-methyltransferase complex > component TRM9 (2); RNA processing > RNA modification > tRNA methylation > TRM9-TRM112 tRNA uridine-methyltransferase complex > component TRM112 (4)
